EMBL GEMs Coraliomargarita akajimensis DSM 45221: Riboflavin metabolism
Organism: Coraliomargarita akajimensis DSM 45221
3 reactions and 3 genes.
The model file names no subsystems; reactions are grouped by the subsystem or pathway that their identifiers have in BiGG, VMH, KEGG or MetaCyc, so a group may be only a fragment of its pathway.

reaction | equation | compartment | EC | gene rule | PMID
ACP1_FMN: ACP1 FMN | FMN + H2O => Phosphate + Riboflavin | cytosol | 3.1.3.2 | WP_013044147.1 | -
GTPCII: GTP cyclohydrolase II | GTP + 3 H2O => Formate + 2 H+ + Diphosphate + 2 5 Diamino 6 hydroxy 4 5 phosphoribosylamino pyrimidine | cytosol | - | WP_013042692.1 | -
DHPPDA: Diaminohydroxyphosphoribosylaminopyrimidine deaminase | H+ + H2O + 2 5 Diamino 6 hydroxy 4 5 phosphoribosylamino pyrimidine => 5-Amino-6-(5'-phosphoribosylamino)uracil + Ammonium | cytosol | - | WP_013042788.1 | -